KDO(2)-lipid A biosynthesis in Vibrio genomosp. F10

Class: Glycolipid biosynthesis. Proteins placed by automatic annotation (unreviewed entries).

Sub-pathway: KDO(2)-lipid A from CMP-3-deoxy-D-manno-octulosonate and lipid IV(A)
Step 3 of 4: Kdo2-lipid IVA acyltransferase (EC 2.3.1.241). Genes: lpxL (A6E14_01260, A0A1B9R0B1)
  an alpha-Kdo-(2->4)-alpha-Kdo-(2->6)-lipid IVA + a fatty acyl-[ACP] = an alpha-Kdo-(2->4)-alpha-Kdo-(2->6)-(acyl)-lipid IVA + holo-[ACP] [RHEA:69396]
Step 4 of 4: acyl-Kdo2-lipid IVA acyltransferase (EC 2.3.1.243). Genes: lpxM (A6E14_03225, A0A1B9QV79)
  an alpha-Kdo-(2->4)-alpha-Kdo-(2->6)-(acyl)-lipid IVA + a fatty acyl-[ACP] = an alpha-Kdo-(2->4)-alpha-Kdo-(2->6)-lipid A + holo-[ACP] [RHEA:69400]

Not placed at a step:
Other members. Genes: A6E14_05555 (A0A1B9R1Z9)
